Organism: Beta vulgaris subsp. vulgaris
Source: MapMan bin assignment (MapMan store resource 534)

Genes assigned to this bin (1):
- bv5_103540_koxe

MapMan bin: Carbohydrate metabolism > trehalose metabolism > trehalase
Identifier: 3.3.3
Parent bin: Carbohydrate metabolism > trehalose metabolism
